MapMan bin: Coenzyme metabolism > prenylquinone biosynthesis > plastoquinone biosynthesis
Species: Brassica napus
Database: MapMan bin assignment (PLAZA 5.0)
Identifier: 7.8.4
Parent bin: Coenzyme metabolism > prenylquinone biosynthesis
Child terms with annotated genes: Coenzyme metabolism > prenylquinone biosynthesis > plastoquinone biosynthesis > homogentisate solanesyltransferase (HST) (4); Coenzyme metabolism > prenylquinone biosynthesis > plastoquinone biosynthesis > MSBQ-methyltransferase (APG1) (2)

Coenzyme metabolism > prenylquinone biosynthesis > plastoquinone biosynthesis > homogentisate solanesyltransferase (HST) (4):
- C05p56000
- C03p45370
- A05p37430
- A03p37370

Coenzyme metabolism > prenylquinone biosynthesis > plastoquinone biosynthesis > MSBQ-methyltransferase (APG1) (2):
- A07p26250
- C06p28630
